EMBL GEMs Nocardia lijiangensis NBRC 108240: Putative Transporters
Organism: Nocardia lijiangensis NBRC 108240
3 reactions and 1 gene.
The model file names no subsystems; reactions are grouped by the subsystem or pathway that their identifiers have in BiGG, VMH, KEGG or MetaCyc, so a group may be only a fragment of its pathway.

1. 3-hydroxycinnamic acid transport via proton symport, reversible (HCINNMt2r)
   3-hydroxycinnamic acid [extracellular space] + H+ [extracellular space] <=> 3-hydroxycinnamic acid [cytosol] + H+ [cytosol]
   Genes: WP_067844471.1

2. 3-(3-hydroxyphenyl)propionate transport via proton symport, reversible (HPPPNt2r)
   3-(3-hydroxy-phenyl)propionate [extracellular space] + H+ [extracellular space] <=> 3-(3-hydroxy-phenyl)propionate [cytosol] + H+ [cytosol]
   Genes: WP_067844471.1

3. 3-phenylpropionate transport via proton symport, reversible (PPPNt2r)
   H+ [extracellular space] + Phenylpropanoate [extracellular space] <=> H+ [cytosol] + Phenylpropanoate [cytosol]